Polypeptide chain elongation in Frischella perrara

Class: Protein biosynthesis. Proteins placed by automatic annotation (unreviewed entries).

Other members. Genes: efp (FPB0191_00063, A0A0A7S3V8)
